A KEGG organism pathway
Organism: Prevotella sp. oral taxon 299 (Prokaryotes > Bacteria > Bacteroidota > Prevotella)
The steps and any description are KEGG's general ones. This genome's genes are matched to them by orthology.

Reactions
* UDP-glucose <=> UDP-glucuronate. UDP-glucose + H2O + 2 NAD+ <=> UDP-glucuronate + 2 NADH + 2 H+ (R00286, EC 1.1.1.22). Catalysed by UDPglucose 6-dehydrogenase: HMPREF0669_00520.
* D-Ribulose 5-phosphate <=> D-Xylulose 5-phosphate (R01529, EC 5.1.3.1). Catalysed by ribulose-phosphate 3-epimerase: HMPREF0669_00504.
* D-Ribitol 5-phosphate <=> CDP-ribitol. CTP + D-Ribitol 5-phosphate <=> Diphosphate + CDP-ribitol (R02921, EC 2.7.7.40). Catalysed by D-ribitol-5-phosphate cytidylyltransferase: HMPREF0669_00734.

The pathway described above: Pentose and glucuronate interconversions - Prevotella sp. oral taxon 299
KEGG pathway pro00040
Class: Metabolism > Carbohydrate metabolism
